Aminobenzoate degradation - Sporosarcina thermotolerans
KEGG pathway stho00627
Organism: Sporosarcina thermotolerans (Prokaryotes > Bacteria > Bacilli > Sporosarcina)
Derived from the reference map by orthology, which does not show that the pathway is active here.
Only part of this genome's gene assignments is listed here.
Class: Metabolism > Xenobiotics biodegradation and metabolism

[Reactions]
  Links Ferulate and Feruloyl-CoA. Ferulate + CoA + ATP <=> Feruloyl-CoA + Products of ATP breakdown (R05744, EC 6.2.1.34). Catalysed by trans-feruloyl-CoA synthase: QNH10_17865.
